Lipid A biosynthesis in Cloacibacillus porcorum CL-84 T

Genome GCF_001701045.1 (Synergistota); 9 of 9 orthologous groups present.

- LpxA, Acyl-[acyl carrier protein]--UDP-N-acetylglucosamine O-acyltransferase (COG1043; EC 2.3.1.129): BED41_RS08235 (WP_066744771.1, 273 aa)
- LpxC, UDP-3-O-acyl-N-acetylglucosamine deacetylase (COG0774; EC 3.5.1.108): BED41_RS08245 (WP_084002347.1, 276 aa)
- LpxD, UDP-3-O-[3-hydroxymyristoyl] glucosamine N-acyltransferase (COG1044; EC 2.3.1.191): BED41_RS01130 (WP_229712360.1, 214 aa), BED41_RS08250 (WP_066744775.1, 348 aa), BED41_RS09400 (WP_066745234.1, 290 aa)
- LpxB, Lipid A disaccharide synthetase (COG0763; EC 2.4.1.182): BED41_RS13245 (WP_066747254.1, 377 aa), BED41_RS13330 (WP_066747301.1, 395 aa)
- LpxK, Tetraacyldisaccharide-1-P 4'-kinase (Lipid A 4'-kinase) (COG1663; EC 2.7.1.130): BED41_RS13255 (WP_066747259.1, 752 aa)
- KdsA, 3-deoxy-D-manno-octulosonic acid (KDO) 8-phosphate synthase (COG2877; EC 2.5.1.55): BED41_RS13260 (WP_066747262.1, 286 aa)
- KdsB, CMP-2-keto-3-deoxyoctulosonic acid synthetase (COG1212; EC 2.7.7.38): BED41_RS03555 (WP_066743187.1, 240 aa), BED41_RS13280 (WP_066747272.1, 251 aa)
- KdtA, 3-deoxy-D-manno-octulosonic-acid transferase (COG1519; EC 2.4.99.12;EC 2.4.99.13): BED41_RS13270 (WP_084002467.1, 381 aa)
- LpxP, Palmitoleoyl-ACP: Kdo2-lipid-IV acyltransferase (COG1560; EC 2.3.1.242): BED41_RS01465 (WP_066742143.1, 276 aa), BED41_RS04955 (WP_066743681.1, 300 aa), BED41_RS15040 (WP_066748217.1, 295 aa)
